A KEGG organism pathway
Organism: Thalassiosira pseudonana (Eukaryotes > Protists > Stramenopiles > Diatoms)
Derived from the reference map by orthology, which does not show that the pathway is active here.

## Reaction sequence 1 (genes listed for only part of it)
(1) Dolichyl phosphate => N-Acetyl-D-glucosaminyldiphosphodolichol. UDP-N-acetyl-alpha-D-glucosamine + Dolichyl phosphate <=> UMP + N-Acetyl-D-glucosaminyldiphosphodolichol (R05969, EC 2.7.8.15). Catalysed by UDP-N-acetylglucosamine--dolichyl-phosphate N-acetylglucosaminephosphotransferase: THAPSDRAFT_14875.
(2) N-Acetyl-D-glucosaminyldiphosphodolichol => N,N'-Chitobiosyldiphosphodolichol. UDP-N-acetyl-D-glucosamine + N-Acetyl-D-glucosaminyldiphosphodolichol <=> UDP + N,N'-Chitobiosyldiphosphodolichol (R05970, EC 2.4.1.141). Catalysed by beta-1,4-N-acetylglucosaminyltransferase: THAPSDRAFT_17966.
(3) N,N'-Chitobiosyldiphosphodolichol => (GlcNAc)2 (Man)1 (PP-Dol)1. GDP-D-mannose + N,N'-Chitobiosyldiphosphodolichol <=> GDP + G00003 (R05972, EC 2.4.1.142). Catalysed by beta-1,4-mannosyltransferase: THAPSDRAFT_14643.
(4) (GlcNAc)2 (Man)1 (PP-Dol)1 => (GlcNAc)2 (Man)2 (PP-Dol)1. GDP-D-mannose + G00003 <=> GDP + G00004 (R05973, EC 2.4.1.132). Catalysed by alpha-1,3/alpha-1,6-mannosyltransferase: THAPS_263193.
(5) (GlcNAc)2 (Man)2 (PP-Dol)1 => (GlcNAc)2 (Man)3 (PP-Dol)1. GDP-D-mannose + G00004 <=> GDP + G00005 (R06238, EC 2.4.1.257). Catalysed by alpha-1,3/alpha-1,6-mannosyltransferase: THAPS_263193.
(6) (GlcNAc)2 (Man)3 (PP-Dol)1 => (GlcNAc)2 (Man)4 (PP-Dol)1. G00005 + GDP-D-mannose <=> G10526 + GDP (R06127, EC 2.4.1.131). Catalysed by alpha-1,2-mannosyltransferase: THAPSDRAFT_269819.
(7) (GlcNAc)2 (Man)4 (PP-Dol)1 => (GlcNAc)2 (Man)5 (PP-Dol)1. G10526 + GDP-D-mannose <=> G00006 + GDP (R06128, EC 2.4.1.131). Catalysed by alpha-1,2-mannosyltransferase: THAPSDRAFT_269819.
(8) (GlcNAc)2 (Man)5 (PP-Dol)1 => (GlcNAc)2 (Man)6 (PP-Dol)1. Dolichyl phosphate D-mannose + G00006 <=> Dolichyl phosphate + G10595 (R06258, EC 2.4.1.258). Catalysed by alpha-1,3-mannosyltransferase: THAPSDRAFT_34773.
(9) (GlcNAc)2 (Man)6 (PP-Dol)1 => (GlcNAc)2 (Man)7 (PP-Dol)1. Dolichyl phosphate D-mannose + G10595 <=> Dolichyl phosphate + G10596 (R06259, EC 2.4.1.259). Catalysed by alpha-1,2-mannosyltransferase: THAPSDRAFT_268486.
(10) (GlcNAc)2 (Man)7 (PP-Dol)1 => (GlcNAc)2 (Man)8 (PP-Dol)1. Dolichyl phosphate D-mannose + G10596 <=> Dolichyl phosphate + G10597 (R06260, EC 2.4.1.260). Catalysed by alpha-1,6-mannosyltransferase: THAPSDRAFT_262459.
(11) (GlcNAc)2 (Man)8 (PP-Dol)1 => (GlcNAc)2 (Man)9 (PP-Dol)1. Dolichyl phosphate D-mannose + G10597 <=> Dolichyl phosphate + G00007 (R06261, EC 2.4.1.261). Catalysed by alpha-1,2-mannosyltransferase: THAPSDRAFT_268486.
(12) From the substrate of step 1: Dolichyl phosphate => Dolichyl beta-D-glucosyl phosphate. UDP-glucose + Dolichyl phosphate <=> UDP + Dolichyl beta-D-glucosyl phosphate (R01005, EC 2.4.1.117). Catalysed by dolichyl-phosphate beta-glucosyltransferase: THAPSDRAFT_16378, THAPSDRAFT_269159.
(13) Dolichyl beta-D-glucosyl phosphate + (GlcNAc)2 (Man)9 (PP-Dol)1 => (Glc)1 (GlcNAc)2 (Man)9 (PP-Dol)1. Dolichyl D-glucosyl phosphate + G00007 <=> Dolichyl phosphate + G10598 (R06262, EC 2.4.1.267). Catalysed by alpha-1,3-glucosyltransferase: THAPSDRAFT_5389.
(14) (Glc)1 (GlcNAc)2 (Man)9 (PP-Dol)1 => (Glc)2 (GlcNAc)2 (Man)9 (PP-Dol)1. Dolichyl D-glucosyl phosphate + G10598 <=> Dolichyl phosphate + G10599 (R06263, EC 2.4.1.265). Catalysed by alpha-1,3-glucosyltransferase: dolichyl pyrophosphate Glc1Man9GlcNAc2 (THAPSDRAFT_263534).
(15) (Glc)2 (GlcNAc)2 (Man)9 (PP-Dol)1 => (Glc)3 (GlcNAc)2 (Man)9 (PP-Dol)1. Reaction R06264. No gene is listed for this step.

## Reaction sequence 2 (genes listed for only part of it)
(1) (Glc)3 (GlcNAc)2 (Man)9 (Asn)1 => (Glc)2 (GlcNAc)2 (Man)9 (Asn)1. Reaction R05979. No gene is listed for this step.
(2) (Glc)2 (GlcNAc)2 (Man)9 (Asn)1 => (Glc)1 (GlcNAc)2 (Man)9 (Asn)1. H2O + G00171 <=> D-Glucose + G00010 (R05980, EC 3.2.1.207). Catalysed by mannosyl-oligosaccharide alpha-1,3-glucosidase: EXG1 (THAPS_41300).
(3) (Glc)1 (GlcNAc)2 (Man)9 (Asn)1 => (GlcNAc)2 (Man)9 (Asn)1. H2O + G00010 <=> D-Glucose + G00011 (R05981, EC 3.2.1.207). Catalysed by mannosyl-oligosaccharide alpha-1,3-glucosidase: EXG1.
(4) (GlcNAc)2 (Man)9 (Asn)1 => (GlcNAc)2 (Man)8 (Asn)1. H2O + G00011 <=> D-Mannose + G10694 (R06722, EC 3.2.1.209). Catalysed by endoplasmic reticulum Man9GlcNAc2 1,2-alpha-mannosidase: THAPSDRAFT_34968.
(5) (GlcNAc)2 (Man)8 (Asn)1 => (GlcNAc)2 (Man)5 (Asn)1. G10694 + 3 H2O <=> G00012 + 3 D-Mannose (R12479, EC 3.2.1.113). Catalysed by mannosyl-oligosaccharide alpha-1,2-mannosidase: THAPSDRAFT_268640, OAM1 (THAPSDRAFT_40232).

## Further reactions
* (Glc)3 (GlcNAc)2 (Man)9 (PP-Dol)1 + Protein asparagine => Dolichyl diphosphate + (Glc)3 (GlcNAc)2 (Man)9 (Asn)1. Protein asparagine + G00008 <=> Dolichyl diphosphate + G00009 (R05976, EC 2.4.99.18). Catalysed by dolichyl-diphosphooligosaccharide---protein glycosyltransferase: STT3b (THAPSDRAFT_261710), THAPSDRAFT_4160.
* Dolichol => Dolichyl phosphate. CTP + Dolichol <=> CDP + Dolichyl phosphate (R01018, EC 2.7.1.108). Catalysed by dolichol kinase: THAPSDRAFT_263701.
* GDP-mannose + Dolichyl phosphate => Dolichyl phosphate D-mannose. GDP-mannose + Dolichyl phosphate <=> GDP + Dolichyl phosphate D-mannose (R01009, EC 2.4.1.83). Catalysed by dolichol-phosphate mannosyltransferase: THAPSDRAFT_33330; dolichol-phosphate mannosyltransferase subunit 3: THAPSDRAFT_20292.
* (GlcNAc)2 (Man)5 (Asn)1 => (GlcNAc)3 (Man)5 (Asn)1. UDP-N-acetyl-D-glucosamine + G00012 <=> UDP + G00013 (R05983, EC 2.4.1.101). Catalysed by alpha-1,3-mannosyl-glycoprotein beta-1,2-N-acetylglucosaminyltransferase: THAPSDRAFT_1600.
* Dolichyl diphosphate => Dolichyl phosphate. Dolichyl diphosphate + H2O <=> Dolichyl phosphate + Orthophosphate (R01004, EC 3.6.1.43). Catalysed by dolichyldiphosphatase: THAPSDRAFT_18047.

## Interactions and regulation (reference wiring, genes placed by orthology)
* Key: -> activation, -| inhibition, => induced expression, =| repressed expression, --- binding, -+- dissociation, ..> indirect effect, -/- lost interaction, ... state change.
* THAPSDRAFT_34968 [MAN1B] is linked to OAM1/THAPSDRAFT_268640 [MAN1A_C] (relation type not given)
* OAM1/THAPSDRAFT_268640 [MAN1A_C] is linked to THAPSDRAFT_1600 [MGAT1] (relation type not given)

## Compounds on the reference map, across all species
GDP-mannose; Dolichyl phosphate; Dolichol; Dolichyl diphosphate; Dolichyl beta-D-glucosyl phosphate; Protein asparagine; Dolichyl phosphate D-mannose; Polyprenol; ditrans,polycis-Polyprenal; Dolichal; N-Acetyl-D-glucosaminyldiphosphodolichol; N,N'-Chitobiosyldiphosphodolichol; (GlcNAc)2 (Man)1 (PP-Dol)1; (GlcNAc)2 (Man)2 (PP-Dol)1; (GlcNAc)2 (Man)3 (PP-Dol)1; (GlcNAc)2 (Man)5 (PP-Dol)1; (GlcNAc)2 (Man)9 (PP-Dol)1; (Glc)3 (GlcNAc)2 (Man)9 (PP-Dol)1; (Glc)3 (GlcNAc)2 (Man)9 (Asn)1; (Glc)1 (GlcNAc)2 (Man)9 (Asn)1; (GlcNAc)2 (Man)9 (Asn)1; (GlcNAc)2 (Man)5 (Asn)1; (GlcNAc)3 (Man)5 (Asn)1; (GlcNAc)3 (Man)3 (Asn)1; (GlcNAc)4 (Man)3 (Asn)1; Core fucose; (Gal)2 (GlcNAc)4 (LFuc)1 (Man)3 (Asn)1; DS 3; (GlcNAc)5 (Man)3 (Asn)1; (GlcNAc)5 (Man)3 (Asn)1; (GlcNAc)6 (Man)3 (Asn)1; (GlcNAc)7 (Man)3 (Asn)1; (Glc)2 (GlcNAc)2 (Man)9 (Asn)1; (GlcNAc)2 (Man)4 (PP-Dol)1; (GlcNAc)2 (Man)6 (PP-Dol)1; (GlcNAc)2 (Man)7 (PP-Dol)1; (GlcNAc)2 (Man)8 (PP-Dol)1; (Glc)1 (GlcNAc)2 (Man)9 (PP-Dol)1; (Glc)2 (GlcNAc)2 (Man)9 (PP-Dol)1; (GlcNAc)2 (Man)8 (Asn)1

The pathway described above: N-Glycan biosynthesis - Thalassiosira pseudonana
KEGG pathway tps00510
Class: Metabolism > Glycan biosynthesis and metabolism

N-glycans or asparagine-linked glycans are major constituents of glycoproteins in eukaryotes. N-glycans are covalently attached to asparagine with the consensus sequence of Asn-X-Ser/Thr by an N-glycosidic bond, GlcNAc b1- Asn. Biosynthesis of N-glycans begins on the cytoplasmic face of the ER membrane with the transferase reaction of UDP-GlcNAc and the lipid-like precursor P-Dol (dolichol phosphate) to generate GlcNAc a1- PP-Dol. After sequential addition of monosaccharides by ALG glycosyltransferases, the N-glycan precursor is attached by the OST (oligosaccharyltransferase) complex to the polypeptide chain that is being synthesized and translocated through the ER membrane. The protein-bound N-glycan precursor is subsequently trimmed, extended, and modified in the ER and Golgi by a complex series of reactions catalyzed by membrane-bound glycosidases and glycosyltransferases. N-glycans thus synthesized are classified into three types: high-mannose type, complex type, and hybrid type. Defects in N-glycan biosynthesis lead to a variety of human diseases known as congenital disorders of glycosylation.

## Related pathways
* Fructose and mannose metabolism; Other glycan degradation; Various types of N-glycan biosynthesis; Amino sugar and nucleotide sugar metabolism; Glycosylphosphatidylinositol (GPI)-anchor biosynthesis; Terpenoid backbone biosynthesis
